MapMan bin: Carbohydrate metabolism > oxidative pentose phosphate pathway > non-oxidative phase
Species: Medicago truncatula
Database: MapMan bin assignment (PLAZA 5.0)
Identifier: 3.9.2
Parent bin: Carbohydrate metabolism > oxidative pentose phosphate pathway
Child terms with annotated genes: Carbohydrate metabolism > oxidative pentose phosphate pathway > non-oxidative phase > ribose 5-phosphate isomerase (2); Carbohydrate metabolism > oxidative pentose phosphate pathway > non-oxidative phase > ribulose-phosphate 3-epimerase (2); Carbohydrate metabolism > oxidative pentose phosphate pathway > non-oxidative phase > transketolase (4); Carbohydrate metabolism > oxidative pentose phosphate pathway > non-oxidative phase > transaldolase (2)

Carbohydrate metabolism > oxidative pentose phosphate pathway > non-oxidative phase > ribose 5-phosphate isomerase (2):
Medtr1g108440 Medtr7g114900

Carbohydrate metabolism > oxidative pentose phosphate pathway > non-oxidative phase > ribulose-phosphate 3-epimerase (2):
Medtr3g449340 Medtr7g029630

Carbohydrate metabolism > oxidative pentose phosphate pathway > non-oxidative phase > transketolase (4):
Medtr0776s0010, Medtr4g024630, Medtr1g116120, Medtr5g059410

Carbohydrate metabolism > oxidative pentose phosphate pathway > non-oxidative phase > transaldolase (2):
- Medtr7g006560
- Medtr8g096130
